Pathway: Pyrimidine metabolism - Shouchella clausii
KEGG pathway bcl00240
Organism: Shouchella clausii (Prokaryotes > Bacteria > Bacilli > Shouchella)
The steps and any description are KEGG's general ones. This genome's genes are matched to them by orthology.
Class: Metabolism > Nucleotide metabolism

Pyrimidine degradation, uracil => beta-alanine, thymine => 3-aminoisobutanoate (module M00046, complete in this genome)
(1) Uracil <=> 5,6-Dihydrouracil. 5,6-Dihydrouracil + NAD+ <=> Uracil + NADH + H+ (R00977, EC 1.3.1.1). Catalysed by dihydropyrimidine dehydrogenase (NAD+) subunit PreT: ABC3781; dihydropyrimidine dehydrogenase (NAD+) subunit PreA: ABC3782.
(2) 5,6-Dihydrouracil <=> 3-Ureidopropionate. 5,6-Dihydrouracil + H2O <=> 3-Ureidopropionate (R02269, EC 3.5.2.2). Catalysed by dihydropyrimidinase: ABC3783.
(3) 3-Ureidopropionate => beta-Alanine. 3-Ureidopropionate + H2O <=> beta-Alanine + CO2 + Ammonia (R00905, EC 3.5.1.6). Catalysed by beta-ureidopropionase / N-carbamoyl-L-amino-acid hydrolase: ABC3328, ABC3483, ABC3785.
(4) New starting compound: Thymine <=> (R)-5,6-Dihydrothymine. (R)-5,6-Dihydrothymine + NAD+ <=> Thymine + NADH + H+ (R11026, EC 1.3.1.1). Catalysed by dihydropyrimidine dehydrogenase (NAD+) subunit PreT: ABC3781; dihydropyrimidine dehydrogenase (NAD+) subunit PreA: ABC3782.
(5) (R)-5,6-Dihydrothymine <=> (R)-3-Ureidoisobutyrate. (R)-5,6-Dihydrothymine + H2O <=> (R)-3-Ureidoisobutyrate (R03055, EC 3.5.2.2). Catalysed by dihydropyrimidinase: ABC3783.
(6) (R)-3-Ureidoisobutyrate => (R)-3-Amino-2-methylpropanoate. (R)-3-Ureidoisobutyrate + H2O <=> (R)-3-Amino-2-methylpropanoate + CO2 + Ammonia (R04666, EC 3.5.1.6). Catalysed by beta-ureidopropionase / N-carbamoyl-L-amino-acid hydrolase: ABC3328, ABC3483, ABC3785.

Pyrimidine deoxyribonucleotide biosynthesis, UDP => dTTP (module M00938, complete in this genome)
(1) UDP => dUDP. dUDP + Thioredoxin disulfide + H2O <=> Thioredoxin + UDP (R02018, EC 1.17.4.1). Catalysed by ribonucleoside-diphosphate reductase alpha chain: nrdE (ABC3108); ribonucleoside-diphosphate reductase beta chain: nrdF (ABC3109).
(2) dUDP <=> dUTP. ATP + dUDP <=> ADP + dUTP (R02331, EC 2.7.4.6). Catalysed by nucleoside-diphosphate kinase: ndk (ABC1890).
(3) dUTP => dUMP. dUTP + H2O <=> dUMP + Diphosphate (R02100, EC 3.6.1.23). Catalysed by dUTP diphosphatase: ABC2847.
(4) dUMP => dTMP. dUMP + 5,10-Methylenetetrahydrofolate <=> Dihydrofolate + dTMP (R02101, EC 2.1.1.45). Catalysed by thymidylate synthase: thyB (ABC2955).
(5) dTMP => dTDP. ATP + dTMP <=> ADP + dTDP (R02094, EC 2.7.4.9). Catalysed by dTMP kinase: tmk (ABC0050).
(6) dTDP <=> dTTP. ATP + dTDP <=> ADP + dTTP (R02093, EC 2.7.4.6). Catalysed by nucleoside-diphosphate kinase: ndk.

Pyrimidine ribonucleotide biosynthesis, UMP => UDP/UTP,CDP/CTP (module M00052, complete in this genome)
(1) UMP <=> UDP. ATP + UMP <=> ADP + UDP (R00158, EC 2.7.4.22). Catalysed by uridylate kinase: smbA (ABC2240).
(2) UDP <=> UTP. ATP + UDP <=> ADP + UTP (R00156, EC 2.7.4.6). Catalysed by nucleoside-diphosphate kinase: ndk.
(3) UTP => CTP. ATP + UTP + Ammonia <=> ADP + Orthophosphate + CTP (R00571, EC 6.3.4.2). Catalysed by CTP synthase: pyrG (ABC3886). Alternatively: ATP + UTP + L-Glutamine + H2O <=> ADP + Orthophosphate + CTP + L-Glutamate (R00573, EC 6.3.4.2). Catalysed by CTP synthase: pyrG.
(4) CTP <=> CDP. ATP + CDP <=> ADP + CTP (R00570, EC 2.7.4.6). Catalysed by nucleoside-diphosphate kinase: ndk.

Deoxyribonucleotide biosynthesis, ADP/GDP/CDP/UDP => dATP/dGTP/dCTP/dUTP (module M00053, complete in this genome)
(1) ADP => dADP. dADP + Thioredoxin disulfide + H2O <=> Thioredoxin + ADP (R02017, EC 1.17.4.1). Catalysed by ribonucleoside-diphosphate reductase alpha chain: nrdE; ribonucleoside-diphosphate reductase beta chain: nrdF.
(2) dADP => dATP. ATP + dADP <=> ADP + dATP (R01137, EC 2.7.4.6). Catalysed by nucleoside-diphosphate kinase: ndk.
(3) New starting compound: GDP => dGDP. dGDP + Thioredoxin disulfide + H2O <=> GDP + Thioredoxin (R02019, EC 1.17.4.1). Catalysed by ribonucleoside-diphosphate reductase alpha chain: nrdE; ribonucleoside-diphosphate reductase beta chain: nrdF.
(4) dGDP => dGTP. ATP + dGDP <=> ADP + dGTP (R01857, EC 2.7.4.6). Catalysed by nucleoside-diphosphate kinase: ndk.
(5) New starting compound: CDP => dCDP. dCDP + Thioredoxin disulfide + H2O <=> Thioredoxin + CDP (R02024, EC 1.17.4.1). Catalysed by ribonucleoside-diphosphate reductase alpha chain: nrdE; ribonucleoside-diphosphate reductase beta chain: nrdF.
(6) dCDP <=> dCTP. ATP + dCDP <=> ADP + dCTP (R02326, EC 2.7.4.6). Catalysed by nucleoside-diphosphate kinase: ndk.
(7) New starting compound: UDP => dUDP. Reaction R02018 (nrdE, nrdF), as in step 1 of module M00938.
(8) dUDP <=> dUTP. Reaction R02331 (ndk), as in step 2 of module M00938.

De novo pyrimidine biosynthesis, glutamine (+ PRPP) => UMP (module M00051, partly present)
(1) L-Glutamine => Carbamoyl phosphate. 2 ATP + L-Glutamine + HCO3- + H2O <=> 2 ADP + Orthophosphate + L-Glutamate + Carbamoyl phosphate (R00575, EC 6.3.5.5). Catalysed by carbamoyl-phosphate synthase large subunit: pyrAB (ABC2333), carB (ABC2553), ABC3511; carbamoyl-phosphate synthase small subunit: pyrAA (ABC2334), carA (ABC2554).
(2) Carbamoyl phosphate => N-Carbamoyl-L-aspartate. Carbamoyl phosphate + L-Aspartate <=> Orthophosphate + N-Carbamoyl-L-aspartate (R01397, EC 2.1.3.2). Catalysed by aspartate carbamoyltransferase catalytic subunit: pyrB (ABC2336).
(3) N-Carbamoyl-L-aspartate <=> (S)-Dihydroorotate. (S)-Dihydroorotate + H2O <=> N-Carbamoyl-L-aspartate (R01993, EC 3.5.2.3). Catalysed by dihydroorotase: ABC1407, pyrC (ABC2335).
(4) (S)-Dihydroorotate <=> Orotate. (S)-Dihydroorotate + NAD+ <=> Orotate + H+ + NADH (R01869, EC 1.3.1.14). Catalysed by dihydroorotate dehydrogenase electron transfer subunit: pyrDII (ABC2332); dihydroorotate dehydrogenase (NAD+) catalytic subunit: pyrDI (ABC2331).
(5) Orotate + 5-Phospho-alpha-D-ribose 1-diphosphate <=> Orotidine 5'-phosphate. Orotidine 5'-phosphate + Diphosphate <=> Orotate + 5-Phospho-alpha-D-ribose 1-diphosphate (R01870, EC 2.4.2.10). Catalysed by orotate phosphoribosyltransferase: pyrE (ABC2329).
(6) Orotidine 5'-phosphate => UMP. Orotidine 5'-phosphate <=> UMP + CO2 (R00965, EC 4.1.1.23). Catalysed by orotidine-5'-phosphate decarboxylase: pyrF (ABC2330).

Further reactions
- Uracil => UMP. UMP + Diphosphate <=> Uracil + 5-Phospho-alpha-D-ribose 1-diphosphate (R00966, EC 2.4.2.9). Catalysed by uracil phosphoribosyltransferase: upp (ABC3862); pyrimidine operon attenuation protein / uracil phosphoribosyltransferase: pyrR (ABC2338).
- UMP => Uridine. UMP + H2O <=> Uridine + Orthophosphate (R00963, EC 3.1.3.5). Catalysed by 5'-nucleotidase / UDP-sugar diphosphatase: ABC0966.
- Uridine => UMP. ATP + Uridine <=> ADP + UMP (R00964, EC 2.7.1.48). Catalysed by uridine kinase: udk (ABC1598).
- Uridine => UMP. UTP + Uridine <=> UDP + UMP (R00967). Catalysed by uridine kinase: udk.
- Uridine => UMP. GTP + Uridine <=> GDP + UMP (R00968, EC 2.7.1.48). Catalysed by uridine kinase: udk.
- Uridine => UMP. ITP + Uridine <=> IDP + UMP (R00970). Catalysed by uridine kinase: udk.
- Uridine <=> Uracil. Uridine + Orthophosphate <=> Uracil + alpha-D-Ribose 1-phosphate (R01876, EC 2.4.2.2). Catalysed by pyrimidine-nucleoside phosphorylase: pdp (ABC1784).
- Uridine => UMP. dGTP + Uridine <=> dGDP + UMP (R01880). Catalysed by uridine kinase: udk.
- Uridine => UMP. dTTP + Uridine <=> dTDP + UMP (R02097). Catalysed by uridine kinase: udk.
- Uridine => UMP. dCTP + Uridine <=> dCDP + UMP (R02327). Catalysed by uridine kinase: udk.
- Uridine => UMP. dUTP + Uridine <=> dUDP + UMP (R02332). Catalysed by uridine kinase: udk.
- dUMP => dUDP. ATP + dUMP <=> ADP + dUDP (R02098, EC 2.7.4.9). Catalysed by dTMP kinase: tmk.
- dUMP => Deoxyuridine. dUMP + H2O <=> Deoxyuridine + Orthophosphate (R02102, EC 3.1.3.5). Catalysed by 5'-nucleotidase / UDP-sugar diphosphatase: ABC0966.
- Deoxyuridine => dUMP. ATP + Deoxyuridine <=> ADP + dUMP (R02099, EC 2.7.1.21). Catalysed by thymidine kinase: tdk (ABC3877).
- Deoxyuridine <=> Uracil. Deoxyuridine + Orthophosphate <=> Uracil + 2-Deoxy-D-ribose 1-phosphate (R02484, EC 2.4.2.2). Catalysed by pyrimidine-nucleoside phosphorylase: pdp.
- dTMP => Thymidine. dTMP + H2O <=> Thymidine + Orthophosphate (R01569, EC 3.1.3.5). Catalysed by 5'-nucleotidase / UDP-sugar diphosphatase: ABC0966.
- Thymidine => dTMP. ATP + Thymidine <=> ADP + dTMP (R01567, EC 2.7.1.21). Catalysed by thymidine kinase: tdk.
- Thymidine <=> Thymine + 2-Deoxy-D-ribose 1-phosphate. Thymidine + Orthophosphate <=> Thymine + 2-Deoxy-D-ribose 1-phosphate (R01570, EC 2.4.2.2). Catalysed by pyrimidine-nucleoside phosphorylase: pdp.
- dTTP => dTMP. dTTP + H2O <=> dTMP + Diphosphate (R11323, EC 3.6.1.-). Catalysed by nucleoside triphosphate pyrophosphatase: maf (ABC2616).
- UTP => UMP. UTP + H2O <=> UMP + Diphosphate (R00662, EC 3.6.1.-). Catalysed by nucleoside triphosphate pyrophosphatase: maf.
- CTP => CMP. CTP + H2O <=> CMP + Diphosphate (R00515, EC 3.6.1.-). Catalysed by nucleoside triphosphate pyrophosphatase: maf.
- Cytosine => Uracil. Cytosine + H2O <=> Uracil + Ammonia (R00974, EC 3.5.4.1). Catalysed by cytosine/creatinine deaminase: ABC4032.
- Cytosine <=> Cytidine. Cytidine + Orthophosphate <=> Cytosine + alpha-D-Ribose 1-phosphate (R02296, EC 2.4.2.2). Catalysed by pyrimidine-nucleoside phosphorylase: pdp.
- Cytidine => CMP. ATP + Cytidine <=> ADP + CMP (R00513, EC 2.7.1.48). Catalysed by uridine kinase: udk.
- CMP => Cytidine. CMP + H2O <=> Cytidine + Orthophosphate (R00511, EC 3.1.3.5). Catalysed by 5'-nucleotidase / UDP-sugar diphosphatase: ABC0966.
- Cytidine => CMP. UTP + Cytidine <=> UDP + CMP (R00516). Catalysed by uridine kinase: udk.
- CMP <=> CDP. ATP + CMP <=> ADP + CDP (R00512, EC 2.7.4.25). Catalysed by CMP/dCMP kinase: cmk (ABC1872).
- dCMP => dUMP. dCMP + H2O <=> dUMP + Ammonia (R01663, EC 3.5.4.12). Catalysed by dCMP deaminase: comEB (ABC1647).
- dCMP => Deoxycytidine. dCMP + H2O <=> Deoxycytidine + Orthophosphate (R01664, EC 3.1.3.5). Catalysed by 5'-nucleotidase / UDP-sugar diphosphatase: ABC0966.
- Deoxycytidine => dCMP. ATP + Deoxycytidine <=> ADP + dCMP (R01666, EC 2.7.1.74). Catalysed by deoxyadenosine/deoxycytidine kinase: dck (ABC2890).
- dCMP <=> dCDP. ATP + dCMP <=> ADP + dCDP (R01665, EC 2.7.4.25). Catalysed by CMP/dCMP kinase: cmk.
- 2'-Deoxy-5-hydroxymethylcytidine-5'-diphosphate => 2'-Deoxy-5-hydroxymethylcytidine-5'-triphosphate. 2'-Deoxy-5-hydroxymethylcytidine-5'-diphosphate + ATP <=> 2'-Deoxy-5-hydroxymethylcytidine-5'-triphosphate + ADP (R00139, EC 2.7.4.6). Catalysed by nucleoside-diphosphate kinase: ndk.
- Deoxycytidine => Deoxyuridine. Deoxycytidine + H2O <=> Deoxyuridine + Ammonia (R02485, EC 3.5.4.5). Catalysed by cytidine deaminase: ABC0477, cdd (ABC1680).
- Cytidine => CMP. GTP + Cytidine <=> GDP + CMP (R00517, EC 2.7.1.48). Catalysed by uridine kinase: udk.
- Cytidine => CMP. dATP + Cytidine <=> dADP + CMP (R01548). Catalysed by uridine kinase: udk.
- Cytidine => Uridine. Cytidine + H2O <=> Uridine + Ammonia (R01878, EC 3.5.4.5). Catalysed by cytidine deaminase: ABC0477, cdd.
- Cytidine => CMP. dGTP + Cytidine <=> dGDP + CMP (R02091). Catalysed by uridine kinase: udk.
- Cytidine => CMP. dCTP + Cytidine <=> dCDP + CMP (R02371). Catalysed by uridine kinase: udk.
- Cytidine => CMP. dUTP + Cytidine <=> dUDP + CMP (R02372). Catalysed by uridine kinase: udk.
- 5-Methylcytosine => Thymine. 5-Methylcytosine + H2O <=> Thymine + Ammonia (R01411, EC 3.5.4.1). Catalysed by cytosine/creatinine deaminase: ABC4032.
- 2',3'-Cyclic UMP => 3'-UMP. 2',3'-Cyclic UMP + H2O <=> 3'-UMP (R03538, EC 3.1.4.16). Catalysed by 2',3'-cyclic-nucleotide 2'-phosphodiesterase: ABC2193.
- 2',3'-Cyclic CMP => 3'-CMP. 2',3'-Cyclic CMP + H2O <=> 3'-CMP (R03929, EC 3.1.4.16). Catalysed by 2',3'-cyclic-nucleotide 2'-phosphodiesterase: ABC2193.

Compounds on the reference map, across all species
UDP; DNA; RNA; CMP; CTP; L-Glutamine; UTP; Urea; beta-Alanine; UMP; Uracil; CDP; 5-Phospho-alpha-D-ribose 1-diphosphate; Carbamoyl phosphate; Thymine; Thymidine; 3-Oxopropanoate; dCMP; Orotate; Uridine; (S)-Dihydroorotate; dTDP; dTMP; dUMP; Cytosine; Malonate; 5,6-Dihydrouracil; N-Carbamoyl-L-aspartate; dCTP; dTTP; dUTP; Cytidine; Deoxyuridine; 2-Deoxy-D-ribose 1-phosphate; dCDP; Barbiturate; Deoxycytidine; 3',5'-Cyclic CMP; 3-Hydroxypropanoate; Orotidine 5'-phosphate; Pseudouridine 5'-phosphate; (R)-3-Amino-2-methylpropanoate; dUDP; 3'-UMP; Carbamate; Pseudouridine; Methylmalonate; 2',3'-Cyclic CMP; 2',3'-Cyclic UMP; 5-Methylcytosine; 3-Ureidopropionate; 5-Hydroxymethyldeoxycytidylate; 5-Methylbarbiturate; 3'-CMP; P1,P4-Bis(5'-uridyl) tetraphosphate; 2'-Deoxy-5-hydroxymethylcytidine-5'-diphosphate; 2'-Deoxy-5-hydroxymethylcytidine-5'-triphosphate; 3-Oxo-3-ureidopropanoate; (Z)-3-Ureidoacrylate peracid; (Z)-3-Peroxyaminoacrylate; Aminoacrylate; Ureidoacrylate; 3-Oxo-3-ureidoisobutyrate; (R)-5,6-Dihydrothymine; (R)-3-Ureidoisobutyrate; 3',5'-Cyclic UMP

Modules complete in this genome
- Pyrimidine degradation, uracil => beta-alanine, thymine => 3-aminoisobutanoate (M00046)
- Pyrimidine ribonucleotide biosynthesis, UMP => UDP/UTP,CDP/CTP (M00052)
- Deoxyribonucleotide biosynthesis, ADP/GDP/CDP/UDP => dATP/dGTP/dCTP/dUTP (M00053)
- Pyrimidine deoxyribonucleotide biosynthesis, UDP => dTTP (M00938)

Related pathways
- Pentose phosphate pathway; Arginine biosynthesis; Alanine, aspartate and glutamate metabolism; Valine, leucine and isoleucine degradation; beta-Alanine metabolism
